Organism: Thalassolituus maritimus. Proteins placed by automatic annotation (unreviewed entries).

Member: tRNA (guanine(46)-N(7))-methyltransferase (EC 2.1.1.33). Genes: trmB (SAMN05421686_102146, A0A1N7JQI0)
  guanosine(46) in tRNA + S-adenosyl-L-methionine = N(7)-methylguanosine(46) in tRNA + S-adenosyl-L-homocysteine [RHEA:42708]

Pathway: N(7)-methylguanine-tRNA biosynthesis (trna modification) in Thalassolituus maritimus.
